Porphyrin metabolism - Candidatus Liberibacter americanus
KEGG pathway lar00860
Organism: Candidatus Liberibacter americanus (Prokaryotes > Bacteria > Alphaproteobacteria > Liberibacter)
The steps and any description are KEGG's general ones. This genome's genes are matched to them by orthology.
Class: Metabolism > Metabolism of cofactors and vitamins

Heme biosynthesis, plants and bacteria, glutamate => heme (module M00121, partly present)
(1) L-Glutamate => L-Glutamyl-tRNA(Glu). tRNA(Glu) + L-Glutamate + ATP <=> L-Glutamyl-tRNA(Glu) + Diphosphate + AMP (R05578, EC 6.1.1.17). Catalysed by glutamyl-tRNA synthetase: glnS (lam_630).
(2) L-Glutamyl-tRNA(Glu) => (S)-4-Amino-5-oxopentanoate. Reaction R04109. No gene is listed for this step.
(3) (S)-4-Amino-5-oxopentanoate => 5-Aminolevulinate. Reaction R02272. No gene is listed for this step.
(4) 5-Aminolevulinate => Porphobilinogen. 2 5-Aminolevulinate <=> Porphobilinogen + 2 H2O (R00036, EC 4.2.1.24). Catalysed by porphobilinogen synthase: hemB (lam_326).
(5) Porphobilinogen => Hydroxymethylbilane. 4 Porphobilinogen + H2O <=> Hydroxymethylbilane + 4 Ammonia (R00084, EC 2.5.1.61). Catalysed by hydroxymethylbilane synthase: hemC (lam_783).
(6) Hydroxymethylbilane => Uroporphyrinogen III. Hydroxymethylbilane <=> Uroporphyrinogen III + H2O (R03165, EC 4.2.1.75). Catalysed by uroporphyrinogen-III synthase: hemD (lam_784).
(7) Uroporphyrinogen III => Coproporphyrinogen III. Uroporphyrinogen III <=> Coproporphyrinogen III + 4 CO2 (R03197, EC 4.1.1.37). Catalysed by uroporphyrinogen decarboxylase: hemE (lam_143).
(8) Coproporphyrinogen III => Protoporphyrinogen IX. Coproporphyrinogen III + Oxygen <=> Protoporphyrinogen IX + 2 CO2 + 2 H2O (R03220, EC 1.3.3.3). Catalysed by coproporphyrinogen III oxidase: hemF (lam_704).
(9) Protoporphyrinogen IX => Protoporphyrin. Protoporphyrinogen IX + 3 Acceptor <=> Protoporphyrin + 3 Reduced acceptor (R12605, EC 1.3.99.-). Catalysed by protoporphyrinogen IX oxidase: lam_144.
(10) Protoporphyrin => Heme. Protoporphyrin + Fe2+ <=> Heme + 2 H+ (R00310, EC 4.98.1.1). Catalysed by protoporphyrin/coproporphyrin ferrochelatase: hemH (lam_437).

Further reactions
- Coproporphyrin III => Fe-coproporphyrin III. Fe-coproporphyrin III + 2 H+ <=> Coproporphyrin III + Fe2+ (R11329, EC 4.99.1.9). Catalysed by protoporphyrin/coproporphyrin ferrochelatase: hemH.
- Glycine => 5-Aminolevulinate. Succinyl-CoA + Glycine <=> 5-Aminolevulinate + CoA + CO2 (R00830, EC 2.3.1.37). Catalysed by 5-aminolevulinate synthase: bioF (lam_1026).
- Uroporphyrinogen I => Coproporphyrinogen I. Uroporphyrinogen I <=> Coproporphyrinogen I + 4 CO2 (R04972, EC 4.1.1.37). Catalysed by uroporphyrinogen decarboxylase: hemE.
- Heme => Heme O. Heme + H2O + trans,trans-Farnesyl diphosphate <=> Heme O + Diphosphate (R07411, EC 2.5.1.141). Catalysed by heme o synthase: cyoE (lam_286).
